A KEGG organism pathway
Organism: Rubellicoccus peritrichatus (Prokaryotes > Bacteria > Verrucomicrobiota > Rubellicoccus)
Derived from the reference map by orthology, which does not show that the pathway is active here.

Reaction sequence 1 (genes listed for only part of it):
Step 1: D-Glucose 1-phosphate => UDP-glucose. Reaction R00289. No gene is listed for this step.
Step 2: UDP-glucose => Amylose. Reaction R00292. No gene is listed for this step.
Step 3: From the substrate of step 1: D-Glucose 1-phosphate => ADP-glucose. ATP + D-Glucose 1-phosphate <=> Diphosphate + ADP-glucose (R00948, EC 2.7.7.27). Catalysed by glucose-1-phosphate adenylyltransferase: RZN69_02640.
Step 4: ADP-glucose => Amylose. ADP-glucose + Amylose <=> ADP + Amylose (R02421, EC 2.4.1.21). Catalysed by starch synthase: glgA (RZN69_12425).
Step 5: Amylose <=> Starch (R02110, EC 2.4.1.18). Catalysed by 1,4-alpha-glucan branching enzyme: glgB (RZN69_17180).

Reaction sequence 2:
Step 1: Starch => D-Glucose 1-phosphate. Starch + Orthophosphate <=> Amylose + D-Glucose 1-phosphate (R02111, EC 2.4.1.1). Catalysed by glycogen phosphorylase: RZN69_13800; 4-alpha-glucanotransferase: malQ (RZN69_12440), malQ (RZN69_13275); pullulanase: RZN69_00080, RZN69_00465.
Step 2: D-Glucose 1-phosphate <=> D-Glucose 6-phosphate (R08639, EC 5.4.2.2). Catalysed by phosphoglucomutase: RZN69_03515.

Further reactions:
D-Glucose 6-phosphate <=> D-Fructose 6-phosphate (R00771, EC 5.3.1.9). Catalysed by glucose-6-phosphate isomerase: RZN69_06660.
Cellobiose => D-Glucose. Cellobiose + H2O <=> 2 D-Glucose (R00306, EC 3.2.1.21). Catalysed by beta-glucosidase: RZN69_15795, RZN69_15810.
Cellulose => Cellodextrin. Cellulose + H2O <=> Cellulose + Cellodextrin (R11307, EC 3.2.1.4). Catalysed by endoglucanase: RZN69_00855.
Cellodextrin => Cellobiose + D-Glucose. Cellodextrin + (n-2) H2O <=> (n-2) D-Glucose + Cellobiose (R02887, EC 3.2.1.21). Catalysed by beta-glucosidase: RZN69_15795, RZN69_15810.
Cellodextrin <=> Cellobiose (R11308, EC 3.2.1.4). Catalysed by endoglucanase: RZN69_00855.
Maltose => D-Glucose. Maltose + H2O <=> 2 D-Glucose (R00028, EC 3.2.1.20). Catalysed by alpha-glucosidase: RZN69_00085.
Maltose => D-Glucose + Amylose. Amylose + n D-Glucose <=> n Maltose (R05196, EC 2.4.1.25). Catalysed by 4-alpha-glucanotransferase: malQ.
Sucrose => D-Glucose + D-Fructose. Sucrose + H2O <=> D-Fructose + D-Glucose (R00801, EC 3.2.1.20). Catalysed by alpha-glucosidase: RZN69_00085.
D-Fructose => D-Fructose 6-phosphate. ATP + D-Fructose <=> ADP + D-Fructose 6-phosphate (R00760, EC 2.7.1.4). Catalysed by fructokinase: RZN69_15300.
beta-D-Glucoside => D-Glucose. beta-D-Glucoside + H2O <=> D-Glucose + ROH (R03527, EC 3.2.1.21). Catalysed by beta-glucosidase: RZN69_15795, RZN69_15810.

Name of this pathway: Starch and sucrose metabolism - Rubellicoccus peritrichatus
KEGG pathway puo00500
Class: Metabolism > Carbohydrate metabolism

Modules complete in this genome:
Glycogen degradation, glycogen => glucose-6P (M00855)
Glycogen biosynthesis, glucose-1P => glycogen/starch (M00854)
